Hexose metabolism in Paracoccus aurantiacus

Class: Carbohydrate metabolism. Proteins placed by automatic annotation (unreviewed entries).

Member: aldose 1-epimerase (EC 5.1.3.3). Genes: FQV27_17980 (A0A5C6RPB5)
  alpha-D-glucose = beta-D-glucose [RHEA:10264]
